alpha-Linolenic acid metabolism - Moraxella ovis
KEGG pathway moi00592
Organism: Moraxella ovis (Prokaryotes > Bacteria > other Gammaproteobacteria > Moraxella)
Projected from a reference pathway through KEGG orthologs, so not all of it need apply to this organism.
Class: Metabolism > Lipid metabolism

## Reactions
  3-Oxo-OPC8-CoA => OPC6-CoA. OPC6-CoA + Acetyl-CoA <=> CoA + 3-Oxo-OPC8-CoA (R07891, EC 2.3.1.16). Catalysed by acetyl-CoA acyltransferase: fadA (MOVS_00460).
  3-Oxo-OPC6-CoA => OPC4-CoA. OPC4-CoA + Acetyl-CoA <=> CoA + 3-Oxo-OPC6-CoA (R07895, EC 2.3.1.16). Catalysed by acetyl-CoA acyltransferase: fadA.
  3-Oxo-OPC4-CoA => (+)-7-Isojasmonic acid CoA. (+)-7-Isojasmonic acid CoA + Acetyl-CoA <=> CoA + 3-Oxo-OPC4-CoA (R07899, EC 2.3.1.16). Catalysed by acetyl-CoA acyltransferase: fadA.
  Phosphatidylcholine => (9Z,12Z,15Z)-Octadecatrienoic acid. Phosphatidylcholine + H2O <=> 1-Acyl-sn-glycero-3-phosphocholine + (9Z,12Z,15Z)-Octadecatrienoic acid (R07859, EC 3.1.1.4). Catalysed by phospholipase A1/A2: MOVS_07520.
  Phosphatidylcholine => (9Z,12Z,15Z)-Octadecatrienoic acid. Phosphatidylcholine + H2O <=> 2-Acyl-sn-glycero-3-phosphocholine + (9Z,12Z,15Z)-Octadecatrienoic acid (R07860, EC 3.1.1.32). Catalysed by phospholipase A1/A2: MOVS_07520.
